# Protein biosynthesis > translation initiation > Pre-Initiation Complex (PIC) module > eIF2 Met-tRNA binding factor activity

Organism: Olea europaea
Source: MapMan bin assignment (PLAZA 5.0)

Protein biosynthesis > translation initiation > Pre-Initiation Complex (PIC) module > eIF2 Met-tRNA binding factor activity > eIF2 Met-tRNA binding factor complex (7):
Oeu035683.2, Oeu023923.1, Oeu011389.3, Oeu056655.2, Oeu035684.1, Oeu006406.2, Oeu018167.1

Protein biosynthesis > translation initiation > Pre-Initiation Complex (PIC) module > eIF2 Met-tRNA binding factor activity > eIF2-GTP hydrolysis activating factor (eIF5) (2):
- Oeu030026.1
- Oeu043808.1

Protein biosynthesis > translation initiation > Pre-Initiation Complex (PIC) module > eIF2 Met-tRNA binding factor activity > eIF2-GDP recycling complex (eIF2B) (11):
- Oeu028497.4
- Oeu006748.1
- Oeu015685.1
- Oeu025116.2
- Oeu007112.1
- Oeu033431.1
- Oeu015474.1
- Oeu032061.2
- Oeu013440.1
- Oeu049328.2
- Oeu025950.1

Protein biosynthesis > translation initiation > Pre-Initiation Complex (PIC) module > eIF2 Met-tRNA binding factor activity > eIF2-regulatory factor (eIF5C) (2):
- Oeu046890.2
- Oeu062047.1

Protein biosynthesis > translation initiation > Pre-Initiation Complex (PIC) module > eIF2 Met-tRNA binding factor activity > eIF2-alpha kinase (GCN2) (1):
- Oeu061594.1

Protein biosynthesis > translation initiation > Pre-Initiation Complex (PIC) module > eIF2 Met-tRNA binding factor activity > eIF2-alpha kinase co-activator (ILITHYIA/GCN1) (1):
Oeu055042.1

Identifier: 17.4.1.2
Parent bin: Protein biosynthesis > translation initiation > Pre-Initiation Complex (PIC) module
Child terms with annotated genes: Protein biosynthesis > translation initiation > Pre-Initiation Complex (PIC) module > eIF2 Met-tRNA binding factor activity > eIF2 Met-tRNA binding factor complex (7); Protein biosynthesis > translation initiation > Pre-Initiation Complex (PIC) module > eIF2 Met-tRNA binding factor activity > eIF2-GTP hydrolysis activating factor (eIF5) (2); Protein biosynthesis > translation initiation > Pre-Initiation Complex (PIC) module > eIF2 Met-tRNA binding factor activity > eIF2-GDP recycling complex (eIF2B) (11); Protein biosynthesis > translation initiation > Pre-Initiation Complex (PIC) module > eIF2 Met-tRNA binding factor activity > eIF2-regulatory factor (eIF5C) (2); Protein biosynthesis > translation initiation > Pre-Initiation Complex (PIC) module > eIF2 Met-tRNA binding factor activity > eIF2-alpha kinase (GCN2) (1); Protein biosynthesis > translation initiation > Pre-Initiation Complex (PIC) module > eIF2 Met-tRNA binding factor activity > eIF2-alpha kinase co-activator (ILITHYIA/GCN1) (1)
